Target: Iyd
Organism: Mus musculus (translated from human by orthology)
Evidence: text mining, prediction, high-throughput screens or automatic expansion of pathway diagrams; not curated as such by hand
Identifier: Q9DCX8
Protein name: Iodotyrosine deiodinase 1

Text-mined or predicted regulation:
Transcription factors without a cited paper, each regulates transcription of Iyd: Ctcf, Fos, Foxa1, Prdm14, Tfap2c, Tp53 [PAZAR, DoRothEA confidence D]; Hnf4a [ARACNe-GTEx, PAZAR, DoRothEA confidence D]